Molybdopterin biosynthesis in Geothrix oryzae Red222

Genome GCF_030295385.1 (Acidobacteriota); 10 of 12 orthologous groups present.

- ModA, ABC-type molybdate transport system, periplasmic component (COG0725): QUD34_RS00565 (WP_286354637.1, 251 aa)
- ModB, ABC-type molybdate transport system, permease component (COG4149): QUD34_RS00560 (WP_286354636.1, 230 aa)
- MoaA, GTP 3',8-cyclase MoaA (COG2896; EC 4.1.99.22): QUD34_RS01635 (WP_286354846.1, 334 aa), QUD34_RS11580 (WP_286353863.1, 348 aa)
  GTP + AH2 + S-adenosyl-L-methionine = (8S)-3',8-cyclo-7,8-dihydroguanosine 5'-triphosphate + 5'-deoxyadenosine + L-methionine + A + H(+)
- MoaC, Molybdenum cofactor biosynthesis enzyme MoaC (COG0315; EC 4.6.1.17): QUD34_RS13985 (WP_286354325.1, 166 aa)
  (8S)-3',8-cyclo-7,8-dihydroguanosine 5'-triphosphate = cyclic pyranopterin phosphate + diphosphate
- MoaE, Molybdopterin synthase catalytic subunit MoaE (COG0314; EC 2.8.1.12): QUD34_RS05365 (WP_286355570.1, 146 aa)
  2 [molybdopterin-synthase sulfur-carrier protein]-C-terminal-Gly-aminoethanethioate + cyclic pyranopterin phosphate + H2O = molybdopterin + 2 [molybdopterin-synthase sulfur-carrier protein]-C-terminal Gly-Gly + 2 H(+)
- MoaD, Molybdopterin synthase sulfur carrier subunit MoaD (COG1977; EC 2.8.1.12): QUD34_RS07305 (WP_286355945.1, 73 aa)
  2 [molybdopterin-synthase sulfur-carrier protein]-C-terminal-Gly-aminoethanethioate + cyclic pyranopterin phosphate + H2O = molybdopterin + 2 [molybdopterin-synthase sulfur-carrier protein]-C-terminal Gly-Gly + 2 H(+)
- MobA, Molybdopterin-guanine dinucleotide biosynthesis protein A (COG0746; EC 2.7.7.77): QUD34_RS11585 (WP_286353864.1, 199 aa)
  Mo-molybdopterin + GTP + H(+) = Mo-molybdopterin guanine dinucleotide + diphosphate
- ThiF, Molybdopterin biosynthesis adenylyltransferase (COG0476; EC 2.7.7.80): QUD34_RS01755 (WP_286354870.1, 333 aa)
  [molybdopterin-synthase sulfur-carrier protein]-C-terminal Gly-Gly + ATP + H(+) = [molybdopterin-synthase sulfur-carrier protein]-C-terminal Gly-Gly-AMP + diphosphate
- MoeA, Molybdopterin Mo-transferase (COG0303; EC 2.10.1.1): QUD34_RS01485 (WP_286354816.1, 379 aa)
  adenylyl-molybdopterin + molybdate = Mo-molybdopterin + AMP + H(+)
- MoaB, Molybdopterin adenylyltransferase MoaB/MogA (COG0521; EC 2.7.7.75): QUD34_RS09050 (WP_286353370.1, 161 aa)
  molybdopterin + ATP + H(+) = adenylyl-molybdopterin + diphosphate
Not found in this genome: ModC (COG4148), MobB (COG1763)
